Path2Models BMID000000142142: N-Glycan biosynthesis
Organism: Polaribacter sp. MED152
1 reaction and 1 gene.
The model assigns no subsystems; reactions are grouped by the KEGG pathway of their KEGG reaction, so a group may be only a fragment of its pathway. Arrows are two-way because the pipeline did not curate directions.

- H(+) + GDP-alpha-D-mannose + Dolichyl phosphate ⇌ Dolichyl phosphate D-mannose + GDP(2-) in the intracellular. GDPmannose:dolichyl-phosphate O-beta-D-mannosyltransferase (EC 2.4.1.83), encoded by MED152_08260.